L-phenylalanine biosynthesis in Streptomyces griseoruber

Class: Amino-acid biosynthesis. Proteins placed by automatic annotation (unreviewed entries).

Sub-pathway: phenylpyruvate from prephenate
Step 1 of 1: prephenate dehydratase (EC 4.2.1.51). Genes: AQJ64_21330 (A0A101SX51)
  prephenate + H(+) = 3-phenylpyruvate + CO2 + H2O [RHEA:21648]
